A KEGG organism pathway
Organism: Phytophthora sojae (Eukaryotes > Protists > Stramenopiles > Oomycetes)
Projected from a reference pathway through KEGG orthologs, so not all of it need apply to this organism.

Genes:
PHYSODRAFT_563420: hypothetical protein [K01551; EC 7.3.2.7, 7.3.-.-]
PHYSODRAFT_360478: hypothetical protein [K03106; EC 3.6.5.4]
PHYSODRAFT_335225: hypothetical protein [K09481]
PHYSODRAFT_286376: hypothetical protein [K09490; EC 5.6.1.10]
PHYSODRAFT_349537: hypothetical protein [K09540]
PHYSODRAFT_511553: hypothetical protein [K09647; EC 3.4.21.-]
PHYSODRAFT_514747: hypothetical protein [K09647; EC 3.4.21.-]
PHYSODRAFT_556671: hypothetical protein [K09648; EC 3.4.21.-]
PHYSODRAFT_495967: hypothetical protein [K12946; EC 3.4.-.-]
PHYSODRAFT_284098: hypothetical protein [K13280; EC 3.4.21.89]
PHYSODRAFT_565917: hypothetical protein [K16365]
PHYSODRAFT_562069: hypothetical protein [K22384]

This pathway is Protein export - Phytophthora sojae.
KEGG pathway psoj03060
Class: Genetic Information Processing > Folding, sorting and degradation
